Pectin degradation in Paenibacillus xerothermodurans

Class: Glycan metabolism. Proteins placed by automatic annotation (unreviewed entries).

Sub-pathway: 2-dehydro-3-deoxy-D-gluconate from pectin
Step 4 of 5: 5-dehydro-4-deoxy-D-glucuronate isomerase (EC 5.3.1.17). Genes: kduI (CBW46_008385, A0A2W1NAF6)
  5-dehydro-4-deoxy-D-glucuronate = 3-deoxy-D-glycero-2,5-hexodiulosonate [RHEA:23896]
